Lipid A biosynthesis in Ferrigenium kumadai An22

Genome GCF_018324385.1 (Betaproteobacteria); 9 of 9 orthologous groups present.

- LpxA, Acyl-[acyl carrier protein]--UDP-N-acetylglucosamine O-acyltransferase (COG1043; EC 2.3.1.129): FGKAn22_RS06135 (WP_212787169.1, 256 aa)
- LpxC, UDP-3-O-acyl-N-acetylglucosamine deacetylase (COG0774; EC 3.5.1.108): FGKAn22_RS11130 (WP_212785703.1, 303 aa)
- LpxD, UDP-3-O-[3-hydroxymyristoyl] glucosamine N-acyltransferase (COG1044; EC 2.3.1.191): FGKAn22_RS06125 (WP_212787079.1, 346 aa)
- LpxB, Lipid A disaccharide synthetase (COG0763; EC 2.4.1.182): FGKAn22_RS06140 (WP_212787080.1, 383 aa)
- LpxK, Tetraacyldisaccharide-1-P 4'-kinase (Lipid A 4'-kinase) (COG1663; EC 2.7.1.130): FGKAn22_RS04795 (WP_212786843.1, 327 aa)
- KdsA, 3-deoxy-D-manno-octulosonic acid (KDO) 8-phosphate synthase (COG2877; EC 2.5.1.55): FGKAn22_RS04695 (WP_212786823.1, 283 aa)
- KdsB, CMP-2-keto-3-deoxyoctulosonic acid synthetase (COG1212; EC 2.7.7.38): FGKAn22_RS04785 (WP_212786841.1, 260 aa)
- KdtA, 3-deoxy-D-manno-octulosonic-acid transferase (COG1519; EC 2.4.99.12;EC 2.4.99.13): FGKAn22_RS12105 (WP_212785888.1, 423 aa)
- LpxP, Palmitoleoyl-ACP: Kdo2-lipid-IV acyltransferase (COG1560; EC 2.3.1.242): FGKAn22_RS01075 (WP_246487424.1, 290 aa)
